Tetrahydrofolate interconversion in Photorhabdus aegyptia

Class: One-carbon metabolism. Proteins placed by automatic annotation (unreviewed entries).

Member: glycine hydroxymethyltransferase (EC 2.1.2.1). Genes: glyA (BA1DRAFT_02421, A0A022PHA6)
  (6R)-5,10-methylene-5,6,7,8-tetrahydrofolate + glycine + H2O = (6S)-5,6,7,8-tetrahydrofolate + L-serine [RHEA:15481]
Member: methylenetetrahydrofolate reductase (NADH) (EC 1.5.1.54); methylenetetrahydrofolate reductase [NAD(P)H] (EC 1.5.1.20). Genes: BA1DRAFT_02816 (A0A022PGE6)
  (6S)-5-methyl-5,6,7,8-tetrahydrofolate + NAD(+) = (6R)-5,10-methylene-5,6,7,8-tetrahydrofolate + NADH + H(+) [RHEA:19821]
